# Cornified envelope formation - Niastella koreensis
KEGG pathway nko04382
Organism: Niastella koreensis (Prokaryotes > Bacteria > Bacteroidota > Niastella)
Genes are placed on KEGG's reference pathway by orthology. The organism may not use every step.
Class: Organismal Systems > Development and regeneration

## Genes
* Niako_1295: serine palmitoyltransferase [K00654; EC 2.3.1.50]
* Niako_0670: Glucan endo-1,6-beta-glucosidase [K01201; EC 3.2.1.45]
* Niako_6169: Glucosylceramidase [K01201; EC 3.2.1.45]
* Niako_6170: Glucan endo-1,6-beta-glucosidase [K01201; EC 3.2.1.45]
* Niako_2200: histidine ammonia-lyase [K01745; EC 4.3.1.3]
